Peptidoglycan biosynthesis in Streptomyces viridochromogenes DSM 40736

Class: Cell wall biogenesis. Proteins placed by automatic annotation (unreviewed entries).

Member: D-alanine--D-alanine ligase (EC 6.3.2.4). Genes: ddl (SSQG_05621, D9XIY8)
  2 D-alanine + ATP = D-alanyl-D-alanine + ADP + phosphate + H(+) [RHEA:11224]
Member: UDP-N-acetylmuramate dehydrogenase (EC 1.3.1.98). Genes: murB (SSQG_04734, D9X8H8)
  UDP-N-acetyl-alpha-D-muramate + NADP(+) = UDP-N-acetyl-3-O-(1-carboxyvinyl)-alpha-D-glucosamine + NADPH + H(+) [RHEA:12248]
Member: UDP-N-acetylmuramoyl-L-alanine--D-glutamate ligase (EC 6.3.2.9). Genes: murD (SSQG_02027, D9X267)
  UDP-N-acetyl-alpha-D-muramoyl-L-alanine + D-glutamate + ATP = UDP-N-acetyl-alpha-D-muramoyl-L-alanyl-D-glutamate + ADP + phosphate + H(+) [RHEA:16429]
Member: UDP-N-acetylglucosamine 1-carboxyvinyltransferase (EC 2.5.1.7). Genes: murA (SSQG_03003, D9XCM8)
  phosphoenolpyruvate + UDP-N-acetyl-alpha-D-glucosamine = UDP-N-acetyl-3-O-(1-carboxyvinyl)-alpha-D-glucosamine + phosphate [RHEA:18681]
Member: UDP-N-acetylmuramate--L-alanine ligase (EC 6.3.2.8). Genes: murC (SSQG_06156, D9X1H9)
  UDP-N-acetyl-alpha-D-muramate + L-alanine + ATP = UDP-N-acetyl-alpha-D-muramoyl-L-alanine + ADP + phosphate + H(+) [RHEA:23372]
Member: UDP-N-acetylmuramoyl-L-alanyl-D-glutamate--2,6-diaminopimelate ligase (EC 6.3.2.13). Genes: murE (SSQG_02030, D9X270)
  UDP-N-acetyl-alpha-D-muramoyl-L-alanyl-D-glutamate + meso-2,6-diaminopimelate + ATP = UDP-N-acetyl-alpha-D-muramoyl-L-alanyl-gamma-D-glutamyl-meso-2,6-diaminopimelate + ADP + phosphate + H(+) [RHEA:23676]
Member: UDP-N-acetylmuramoyl-tripeptide--D-alanyl-D-alanine ligase (EC 6.3.2.10). Genes: murF (SSQG_02029, D9X269)
  D-alanyl-D-alanine + UDP-N-acetyl-alpha-D-muramoyl-L-alanyl-gamma-D-glutamyl-meso-2,6-diaminopimelate + ATP = UDP-N-acetyl-alpha-D-muramoyl-L-alanyl-gamma-D-glutamyl-meso-2,6-diaminopimeloyl-D-alanyl-D-alanine + ADP + phosphate + H(+) [RHEA:28374]
Member: phospho-N-acetylmuramoyl-pentapeptide-transferase (EC 2.7.8.13). Genes: mraY (SSQG_02028, D9X268)
  UDP-N-acetyl-alpha-D-muramoyl-L-alanyl-gamma-D-glutamyl-meso-2,6-diaminopimeloyl-D-alanyl-D-alanine + di-trans,octa-cis-undecaprenyl phosphate = di-trans,octa-cis-undecaprenyl diphospho-N-acetyl-alpha-D-muramoyl-L-alanyl-D-glutamyl-meso-2,6-diaminopimeloyl-D-alanyl-D-alanine + UMP [RHEA:28386]
Member: undecaprenyldiphospho-muramoylpentapeptide beta-N-acetylglucosaminyltransferase (EC 2.4.1.227). Genes: murG (SSQG_02025, D9X265)
  di-trans,octa-cis-undecaprenyl diphospho-N-acetyl-alpha-D-muramoyl-L-alanyl-D-glutamyl-meso-2,6-diaminopimeloyl-D-alanyl-D-alanine + UDP-N-acetyl-alpha-D-glucosamine = di-trans,octa-cis-undecaprenyl diphospho-[N-acetyl-alpha-D-glucosaminyl-(1->4)]-N-acetyl-alpha-D-muramoyl-L-alanyl-D-glutamyl-meso-2,6-diaminopimeloyl-D-alanyl-D-alanine + UDP + H(+) [RHEA:31227]
Member: lipid II isoglutaminyl synthase (glutamine-hydrolyzing) (EC 6.3.5.13); glutaminase (EC 3.5.1.2). Genes: gatD (SSQG_01090, D9XF93)
  beta-D-GlcNAc-(1->4)-Mur2Ac(oyl-L-Ala-gamma-D-Glu-L-Lys-D-Ala-D-Ala)-di-trans,octa-cis-undecaprenyl diphosphate + L-glutamine + ATP + H2O = beta-D-GlcNAc-(1->4)-Mur2Ac(oyl-L-Ala-D-isoglutaminyl-L-Lys-D-Ala-D-Ala)-di-trans,octa-cis-undecaprenyl diphosphate + L-glutamate + ADP + phosphate + H(+) [RHEA:57928]
  L-glutamine + H2O = L-glutamate + NH4(+) [RHEA:15889]
Member: lipid II isoglutaminyl synthase (glutamine-hydrolyzing) (EC 6.3.5.13). Genes: murT (SSQG_01089, D9XF92)
  beta-D-GlcNAc-(1->4)-Mur2Ac(oyl-L-Ala-gamma-D-Glu-L-Lys-D-Ala-D-Ala)-di-trans,octa-cis-undecaprenyl diphosphate + L-glutamine + ATP + H2O = beta-D-GlcNAc-(1->4)-Mur2Ac(oyl-L-Ala-D-isoglutaminyl-L-Lys-D-Ala-D-Ala)-di-trans,octa-cis-undecaprenyl diphosphate + L-glutamate + ADP + phosphate + H(+) [RHEA:57928]
  beta-D-GlcNAc-(1->4)-Mur2Ac(oyl-L-Ala-gamma-D-O-P-Glu-L-Lys-D-Ala-D-Ala)-di-trans,octa-cis-undecaprenyl diphosphate + NH4(+) = beta-D-GlcNAc-(1->4)-Mur2Ac(oyl-L-Ala-D-isoglutaminyl-L-Lys-D-Ala-D-Ala)-di-trans,octa-cis-undecaprenyl diphosphate + phosphate + H(+) [RHEA:57932]
  beta-D-GlcNAc-(1->4)-Mur2Ac(oyl-L-Ala-gamma-D-Glu-L-Lys-D-Ala-D-Ala)-di-trans,octa-cis-undecaprenyl diphosphate + ATP = beta-D-GlcNAc-(1->4)-Mur2Ac(oyl-L-Ala-gamma-D-O-P-Glu-L-Lys-D-Ala-D-Ala)-di-trans,octa-cis-undecaprenyl diphosphate + ADP [RHEA:59488]
Other members. Genes: SSQG_02091 (D9X3E0), SSQG_04950 (D9XB91), SSQG_05023 (D9XBG4), SSQG_07320 (D9XEK4), SSQG_03283 (D9XGX2), SSQG_03377 (D9XH66), SSQG_05502 (D9XHG5), SSQG_05503 (D9XHG6)
